Organism: Panicum hallii
Source: MapMan bin assignment (PLAZA 5.0)

Genes assigned to this bin (1):
- Pahal.9G605600

MapMan bin: Coenzyme metabolism > chlorophyll metabolism > chlorophyll catabolism > PAO-phyllobilin pathway > pheophorbide a oxygenase (PAO)
Identifier: 7.13.2.5.3
Parent bin: Coenzyme metabolism > chlorophyll metabolism > chlorophyll catabolism > PAO-phyllobilin pathway
